DTDP-L-rhamnose biosynthesis in Anoxybacillus pushchinoensis

Class: Carbohydrate biosynthesis. Proteins placed by automatic annotation (unreviewed entries).

Member: dTDP-4-dehydrorhamnose 3,5-epimerase (EC 5.1.3.13). Genes: SAMN05216169_10304 (A0A1I0TJ60), SAMN05216169_10693 (A0A1I0U473)
  dTDP-4-dehydro-6-deoxy-alpha-D-glucose = dTDP-4-dehydro-beta-L-rhamnose [RHEA:16969]
Other members. Genes: SAMN05216169_10302 (A0A1I0TJS0), SAMN05216169_10695 (A0A1I0U1H6)
